Pathway: Histidine metabolism - Candidatus Nucleicultrix amoebiphila
KEGG pathway naf00340
Organism: Candidatus Nucleicultrix amoebiphila (Prokaryotes > Bacteria > Alphaproteobacteria > Nucleicultrix)
Projected from a reference pathway through KEGG orthologs, so not all of it need apply to this organism.
Class: Metabolism > Amino acid metabolism

Reactions:
  N-(5'-Phospho-D-1'-ribulosylformimino)-5-amino-1-(5''-phospho-D-ribosyl)-4-imidazolecarboxamide => D-erythro-1-(Imidazol-4-yl)glycerol 3-phosphate. N-(5'-Phospho-D-1'-ribulosylformimino)-5-amino-1-(5''-phospho-D-ribosyl)-4-imidazolecarboxamide + L-Glutamine <=> D-erythro-1-(Imidazol-4-yl)glycerol 3-phosphate + 1-(5'-Phosphoribosyl)-5-amino-4-imidazolecarboxamide + L-Glutamate (R04558, EC 4.3.2.10). Catalysed by imidazole glycerol-phosphate synthase subunit HisF: GQ61_06855; imidazole glycerol-phosphate synthase subunit HisH: GQ61_06850.
  3-(Imidazol-4-yl)-2-oxopropyl phosphate <=> L-Histidinol phosphate. L-Histidinol phosphate + 2-Oxoglutarate <=> 3-(Imidazol-4-yl)-2-oxopropyl phosphate + L-Glutamate (R03243, EC 2.6.1.9). Catalysed by histidinol-phosphate aminotransferase: GQ61_06805.
  Imidazole-4-acetaldehyde => Imidazole-4-acetate. Imidazole-4-acetaldehyde + NAD+ + H2O <=> Imidazole-4-acetate + NADH + H+ (R04065, EC 1.2.1.3). Catalysed by aldehyde dehydrogenase (NAD+): GQ61_00290.
  N-Methylhistamine => Methylimidazole acetaldehyde. N-Methylhistamine + H2O + Oxygen <=> Methylimidazole acetaldehyde + Ammonia + Hydrogen peroxide (R04674, EC 1.4.3.4). Catalysed by monoamine oxidase: GQ61_01765.
